7,8-dihydroneopterin triphosphate biosynthesis in Mesorhizobium kowhaii

Class: Cofactor biosynthesis. Proteins placed by automatic annotation (unreviewed entries).

Sub-pathway: 7,8-dihydroneopterin triphosphate from GTP
Step 1 of 1: GTP cyclohydrolase I (EC 3.5.4.16). Genes: folE (B5V02_22495, A0A2W7CQ71)
  GTP + H2O = 7,8-dihydroneopterin 3'-triphosphate + formate + H(+) [RHEA:17473]
